A KEGG organism pathway
Organism: Roseomonas cutis (Prokaryotes > Bacteria > Alphaproteobacteria > Roseomonas)
The steps and any description are KEGG's general ones. This genome's genes are matched to them by orthology.
Only part of this genome's gene assignments is listed here.

[Reactions]
6-(Hydroxymethyl)-7,8-dihydropterin => 6-Hydroxymethyl-7,8-dihydropterin diphosphate. ATP + 6-(Hydroxymethyl)-7,8-dihydropterin <=> AMP + 6-Hydroxymethyl-7,8-dihydropterin diphosphate (R03503, EC 2.7.6.3). Catalysed by 2-amino-4-hydroxy-6-hydroxymethyldihydropteridine diphosphokinase: folK (LPC08_09295).
GTP => 2,5-Diamino-6-(5-phospho-D-ribosylamino)pyrimidin-4(3H)-one. GTP + 4 H2O <=> Formate + 2,5-Diamino-6-(5-phospho-D-ribosylamino)pyrimidin-4(3H)-one + 2 Orthophosphate (R00425, EC 3.5.4.25). Catalysed by 3,4-dihydroxy 2-butanone 4-phosphate synthase / GTP cyclohydrolase II: ribB (LPC08_09160).
7-Carboxy-7-carbaguanine => 7-Cyano-7-carbaguanine. 2 ATP + Ammonia + 7-Carboxy-7-carbaguanine <=> 2 AMP + 2 Diphosphate + 7-Cyano-7-carbaguanine (R09978, EC 6.3.4.20). Catalysed by 7-cyano-7-deazaguanine synthase: queC (LPC08_23990).

Name of this pathway: Folate biosynthesis - Roseomonas cutis
KEGG pathway rcd00790
Class: Metabolism > Metabolism of cofactors and vitamins
